Coenzyme A biosynthesis in Brucella daejeonensis

Class: Cofactor biosynthesis. Proteins placed by automatic annotation (unreviewed entries).

Sub-pathway: CoA from (R)-pantothenate
Step 1 of 5: pantothenate kinase (EC 2.7.1.33). Genes: coaA (FHS76_000291, A0A7W9EJP9)
  (R)-pantothenate + ATP = (R)-4'-phosphopantothenate + ADP + H(+) [RHEA:16373]
Step 3 of 5: phosphopantothenoylcysteine decarboxylase (EC 4.1.1.36); phosphopantothenate--cysteine ligase (CTP) (EC 6.3.2.5). Genes: coaBC (FHS76_002985, A0A7W9AYS9)
  N-[(R)-4-phosphopantothenoyl]-L-cysteine + H(+) = (R)-4'-phosphopantetheine + CO2 [RHEA:16793]
  (R)-4'-phosphopantothenate + L-cysteine + CTP = N-[(R)-4-phosphopantothenoyl]-L-cysteine + CMP + diphosphate + H(+) [RHEA:19397]
Step 4 of 5: pantetheine-phosphate adenylyltransferase (EC 2.7.7.3). Genes: coaD (FHS76_003397, A0A7W9AZJ8)
  (R)-4'-phosphopantetheine + ATP + H(+) = 3'-dephospho-CoA + diphosphate [RHEA:19801]
Step 5 of 5: dephospho-CoA kinase (EC 2.7.1.24). Genes: coaE (FHS76_000308, A0A7W9EKW5)
  3'-dephospho-CoA + ATP = ADP + CoA + H(+) [RHEA:18245]
